# Fatty acid biosynthesis - Pseudoblastomonas marina
KEGG pathway bmaa00061
Organism: Pseudoblastomonas marina (Prokaryotes > Bacteria > Alphaproteobacteria > Pseudoblastomonas)
Projected from a reference pathway through KEGG orthologs, so not all of it need apply to this organism.
Class: Metabolism > Lipid metabolism

[Fatty acid biosynthesis, elongation (module M00083, complete in this genome)]
1) Acetyl-[acyl-carrier protein] + Malonyl-[acyl-carrier protein] => Acetoacetyl-[acp]. Acetyl-[acyl-carrier protein] + Malonyl-[acyl-carrier protein] <=> Acetoacetyl-[acp] + CO2 + Acyl-carrier protein (R04355, EC 2.3.1.179). Catalysed by 3-oxoacyl-[acyl-carrier-protein] synthase II: fabF (T8S45_05615).
2) Acetoacetyl-[acp] <=> (3R)-3-Hydroxybutanoyl-[acyl-carrier protein]. (3R)-3-Hydroxybutanoyl-[acyl-carrier protein] + NADP+ <=> Acetoacetyl-[acp] + NADPH + H+ (R04533, EC 1.1.1.100). Catalysed by 3-oxoacyl-[acyl-carrier protein] reductase: fabG (T8S45_03125), T8S45_03255.
3) (3R)-3-Hydroxybutanoyl-[acyl-carrier protein] <=> But-2-enoyl-[acyl-carrier protein]. (3R)-3-Hydroxybutanoyl-[acyl-carrier protein] <=> But-2-enoyl-[acyl-carrier protein] + H2O (R04428, EC 4.2.1.59). Catalysed by 3-hydroxyacyl-[acyl-carrier-protein] dehydratase: fabZ (T8S45_05800).
4) But-2-enoyl-[acyl-carrier protein] <=> Butyryl-[acp]. Butyryl-[acp] + NAD+ <=> But-2-enoyl-[acyl-carrier protein] + NADH + H+ (R04429, EC 1.3.1.9). Catalysed by enoyl-[acyl-carrier protein] reductase I: fabI (T8S45_11340); enoyl-[acyl-carrier protein] reductase II: T8S45_00945. Alternatively: Butyryl-[acp] + NADP+ <=> But-2-enoyl-[acyl-carrier protein] + NADPH + H+ (R04430, EC 1.3.1.10). Catalysed by enoyl-[acyl-carrier protein] reductase I: fabI.
5) Butyryl-[acp] + Malonyl-[acyl-carrier protein] => 3-Oxohexanoyl-[acp]. Butyryl-[acp] + Malonyl-[acyl-carrier protein] <=> 3-Oxohexanoyl-[acp] + CO2 + Acyl-carrier protein (R04952, EC 2.3.1.179). Catalysed by 3-oxoacyl-[acyl-carrier-protein] synthase II: fabF.
6) 3-Oxohexanoyl-[acp] <=> (3R)-3-Hydroxyhexanoyl-[acyl-carrier protein]. (3R)-3-Hydroxyhexanoyl-[acyl-carrier protein] + NADP+ <=> 3-Oxohexanoyl-[acp] + NADPH + H+ (R04953, EC 1.1.1.100). Catalysed by 3-oxoacyl-[acyl-carrier protein] reductase: fabG, T8S45_03255.
7) (3R)-3-Hydroxyhexanoyl-[acyl-carrier protein] <=> trans-Hex-2-enoyl-[acp]. (3R)-3-Hydroxyhexanoyl-[acyl-carrier protein] <=> trans-Hex-2-enoyl-[acp] + H2O (R04954, EC 4.2.1.59). Catalysed by 3-hydroxyacyl-[acyl-carrier-protein] dehydratase: fabZ.
8) trans-Hex-2-enoyl-[acp] <=> Hexanoyl-[acp]. Hexanoyl-[acp] + NAD+ <=> trans-Hex-2-enoyl-[acp] + NADH + H+ (R04955, EC 1.3.1.9). Catalysed by enoyl-[acyl-carrier protein] reductase I: fabI; enoyl-[acyl-carrier protein] reductase II: T8S45_00945. Alternatively: Hexanoyl-[acp] + NADP+ <=> trans-Hex-2-enoyl-[acp] + NADPH + H+ (R04956, EC 1.3.1.10). Catalysed by enoyl-[acyl-carrier protein] reductase I: fabI.
9) Hexanoyl-[acp] + Malonyl-[acyl-carrier protein] => 3-Oxooctanoyl-[acp]. Hexanoyl-[acp] + Malonyl-[acyl-carrier protein] <=> 3-Oxooctanoyl-[acp] + CO2 + Acyl-carrier protein (R04957, EC 2.3.1.179). Catalysed by 3-oxoacyl-[acyl-carrier-protein] synthase II: fabF.
10) 3-Oxooctanoyl-[acp] <=> (3R)-3-Hydroxyoctanoyl-[acyl-carrier protein]. (3R)-3-Hydroxyoctanoyl-[acyl-carrier protein] + NADP+ <=> 3-Oxooctanoyl-[acp] + NADPH + H+ (R04536, EC 1.1.1.100). Catalysed by 3-oxoacyl-[acyl-carrier protein] reductase: fabG, T8S45_03255.
11) (3R)-3-Hydroxyoctanoyl-[acyl-carrier protein] <=> trans-Oct-2-enoyl-[acp]. (3R)-3-Hydroxyoctanoyl-[acyl-carrier protein] <=> trans-Oct-2-enoyl-[acp] + H2O (R04537, EC 4.2.1.59). Catalysed by 3-hydroxyacyl-[acyl-carrier-protein] dehydratase: fabZ.
12) trans-Oct-2-enoyl-[acp] <=> Octanoyl-[acp]. Octanoyl-[acp] + NAD+ <=> trans-Oct-2-enoyl-[acp] + NADH + H+ (R04958, EC 1.3.1.9). Catalysed by enoyl-[acyl-carrier protein] reductase I: fabI; enoyl-[acyl-carrier protein] reductase II: T8S45_00945. Alternatively: Octanoyl-[acp] + NADP+ <=> trans-Oct-2-enoyl-[acp] + NADPH + H+ (R04959, EC 1.3.1.10). Catalysed by enoyl-[acyl-carrier protein] reductase I: fabI.
13) Octanoyl-[acp] + Malonyl-[acyl-carrier protein] => 3-Oxodecanoyl-[acp]. Octanoyl-[acp] + Malonyl-[acyl-carrier protein] <=> 3-Oxodecanoyl-[acp] + CO2 + Acyl-carrier protein (R04960, EC 2.3.1.179). Catalysed by 3-oxoacyl-[acyl-carrier-protein] synthase II: fabF.
14) 3-Oxodecanoyl-[acp] <=> (3R)-3-Hydroxydecanoyl-[acyl-carrier protein]. (3R)-3-Hydroxydecanoyl-[acyl-carrier protein] + NADP+ <=> 3-Oxodecanoyl-[acp] + NADPH (R04534, EC 1.1.1.100). Catalysed by 3-oxoacyl-[acyl-carrier protein] reductase: fabG, T8S45_03255.
15) (3R)-3-Hydroxydecanoyl-[acyl-carrier protein] <=> trans-Dec-2-enoyl-[acp]. (3R)-3-Hydroxydecanoyl-[acyl-carrier protein] <=> trans-Dec-2-enoyl-[acp] + H2O (R04535, EC 4.2.1.59). Catalysed by 3-hydroxyacyl-[acyl-carrier-protein] dehydratase: fabZ.
16) trans-Dec-2-enoyl-[acp] <=> Decanoyl-[acp]. Decanoyl-[acp] + NAD+ <=> trans-Dec-2-enoyl-[acp] + NADH + H+ (R04961, EC 1.3.1.9). Catalysed by enoyl-[acyl-carrier protein] reductase I: fabI; enoyl-[acyl-carrier protein] reductase II: T8S45_00945. Alternatively: Decanoyl-[acp] + NADP+ <=> trans-Dec-2-enoyl-[acp] + NADPH + H+ (R04962, EC 1.3.1.10). Catalysed by enoyl-[acyl-carrier protein] reductase I: fabI.
17) Decanoyl-[acp] + Malonyl-[acyl-carrier protein] => 3-Oxododecanoyl-[acp]. Decanoyl-[acp] + Malonyl-[acyl-carrier protein] <=> 3-Oxododecanoyl-[acp] + CO2 + Acyl-carrier protein (R04963, EC 2.3.1.179). Catalysed by 3-oxoacyl-[acyl-carrier-protein] synthase II: fabF.
18) 3-Oxododecanoyl-[acp] <=> (3R)-3-Hydroxydodecanoyl-[acyl-carrier protein]. (3R)-3-Hydroxydodecanoyl-[acyl-carrier protein] + NADP+ <=> 3-Oxododecanoyl-[acp] + NADPH + H+ (R04964, EC 1.1.1.100). Catalysed by 3-oxoacyl-[acyl-carrier protein] reductase: fabG, T8S45_03255.
19) (3R)-3-Hydroxydodecanoyl-[acyl-carrier protein] <=> trans-Dodec-2-enoyl-[acp]. (3R)-3-Hydroxydodecanoyl-[acyl-carrier protein] <=> trans-Dodec-2-enoyl-[acp] + H2O (R04965, EC 4.2.1.59). Catalysed by 3-hydroxyacyl-[acyl-carrier-protein] dehydratase: fabZ.
20) trans-Dodec-2-enoyl-[acp] <=> Dodecanoyl-[acyl-carrier protein]. Dodecanoyl-[acyl-carrier protein] + NAD+ <=> trans-Dodec-2-enoyl-[acp] + NADH + H+ (R04724, EC 1.3.1.9). Catalysed by enoyl-[acyl-carrier protein] reductase I: fabI; enoyl-[acyl-carrier protein] reductase II: T8S45_00945. Alternatively: Dodecanoyl-[acyl-carrier protein] + NADP+ <=> trans-Dodec-2-enoyl-[acp] + NADPH + H+ (R04725, EC 1.3.1.10). Catalysed by enoyl-[acyl-carrier protein] reductase I: fabI.
21) Dodecanoyl-[acyl-carrier protein] + Malonyl-[acyl-carrier protein] => 3-Oxotetradecanoyl-[acp]. Dodecanoyl-[acyl-carrier protein] + Malonyl-[acyl-carrier protein] <=> 3-Oxotetradecanoyl-[acp] + CO2 + Acyl-carrier protein (R04726, EC 2.3.1.179). Catalysed by 3-oxoacyl-[acyl-carrier-protein] synthase II: fabF.
22) 3-Oxotetradecanoyl-[acp] <=> (3R)-3-Hydroxytetradecanoyl-[acyl-carrier protein]. (3R)-3-Hydroxytetradecanoyl-[acyl-carrier protein] + NADP+ <=> 3-Oxotetradecanoyl-[acp] + NADPH + H+ (R04566, EC 1.1.1.100). Catalysed by 3-oxoacyl-[acyl-carrier protein] reductase: fabG, T8S45_03255.
23) (3R)-3-Hydroxytetradecanoyl-[acyl-carrier protein] <=> trans-Tetradec-2-enoyl-[acp]. (3R)-3-Hydroxytetradecanoyl-[acyl-carrier protein] <=> trans-Tetradec-2-enoyl-[acp] + H2O (R04568, EC 4.2.1.59). Catalysed by 3-hydroxyacyl-[acyl-carrier-protein] dehydratase: fabZ.
24) trans-Tetradec-2-enoyl-[acp] <=> Tetradecanoyl-[acp]. Tetradecanoyl-[acp] + NAD+ <=> trans-Tetradec-2-enoyl-[acp] + NADH + H+ (R04966, EC 1.3.1.9). Catalysed by enoyl-[acyl-carrier protein] reductase I: fabI; enoyl-[acyl-carrier protein] reductase II: T8S45_00945. Alternatively: Tetradecanoyl-[acp] + NADP+ <=> trans-Tetradec-2-enoyl-[acp] + NADPH + H+ (R04967, EC 1.3.1.10). Catalysed by enoyl-[acyl-carrier protein] reductase I: fabI.
25) Tetradecanoyl-[acp] + Malonyl-[acyl-carrier protein] => 3-Oxohexadecanoyl-[acp]. Tetradecanoyl-[acp] + Malonyl-[acyl-carrier protein] <=> 3-Oxohexadecanoyl-[acp] + CO2 + Acyl-carrier protein (R04968, EC 2.3.1.179). Catalysed by 3-oxoacyl-[acyl-carrier-protein] synthase II: fabF.
26) 3-Oxohexadecanoyl-[acp] <=> (3R)-3-Hydroxypalmitoyl-[acyl-carrier protein]. (3R)-3-Hydroxypalmitoyl-[acyl-carrier protein] + NADP+ <=> 3-Oxohexadecanoyl-[acp] + NADPH + H+ (R04543, EC 1.1.1.100). Catalysed by 3-oxoacyl-[acyl-carrier protein] reductase: fabG, T8S45_03255.
27) (3R)-3-Hydroxypalmitoyl-[acyl-carrier protein] <=> trans-Hexadec-2-enoyl-[acp]. (3R)-3-Hydroxypalmitoyl-[acyl-carrier protein] <=> trans-Hexadec-2-enoyl-[acp] + H2O (R04544, EC 4.2.1.59). Catalysed by 3-hydroxyacyl-[acyl-carrier-protein] dehydratase: fabZ.
28) trans-Hexadec-2-enoyl-[acp] <=> Hexadecanoyl-[acp]. Hexadecanoyl-[acp] + NAD+ <=> trans-Hexadec-2-enoyl-[acp] + NADH + H+ (R04969, EC 1.3.1.9). Catalysed by enoyl-[acyl-carrier protein] reductase I: fabI; enoyl-[acyl-carrier protein] reductase II: T8S45_00945. Alternatively: Hexadecanoyl-[acp] + NADP+ <=> trans-Hexadec-2-enoyl-[acp] + NADPH + H+ (R04970, EC 1.3.1.10). Catalysed by enoyl-[acyl-carrier protein] reductase I: fabI.

[Fatty acid biosynthesis, initiation (module M00082, complete in this genome)]
1) Acetyl-CoA <=> Malonyl-CoA. ATP + Acetyl-CoA + HCO3- <=> ADP + Orthophosphate + Malonyl-CoA (R00742, EC 6.4.1.2). Catalysed by acetyl-CoA carboxylase, biotin carboxylase subunit: accC (T8S45_06225); acetyl-CoA carboxylase carboxyl transferase subunit alpha: T8S45_04860; acetyl-CoA carboxylase carboxyl transferase subunit beta: accD (T8S45_02850); acetyl-CoA carboxylase biotin carboxyl carrier protein: accB (T8S45_06220).
2) Malonyl-CoA => Malonyl-[acyl-carrier protein]. Malonyl-CoA + Acyl-carrier protein <=> CoA + Malonyl-[acyl-carrier protein] (R01626, EC 2.3.1.39). Catalysed by [acyl-carrier-protein] S-malonyltransferase: fabD (T8S45_03120).
3) From the substrate of step 1: Acetyl-CoA => Acetyl-[acyl-carrier protein]. Reaction R01624. No gene is listed for this step.
4) Acetyl-[acyl-carrier protein] + Malonyl-[acyl-carrier protein] => Acetoacetyl-[acp]. Reaction R04355 (fabF), as in step 1 of module M00083.
  Alternative to steps 3-4: Acetyl-CoA + Malonyl-[acyl-carrier protein] => Acetoacetyl-[acp]. Acetyl-CoA + Malonyl-[acyl-carrier protein] <=> Acetoacetyl-[acp] + CoA + CO2 (R10707, EC 2.3.1.180). Catalysed by 3-oxoacyl-[acyl-carrier-protein] synthase III: T8S45_06370.

[Further reactions]
  Hexadecanoic acid => Palmitoyl-CoA. ATP + Hexadecanoic acid + CoA <=> AMP + Palmitoyl-CoA + Diphosphate (R01280, EC 6.2.1.3). Catalysed by long-chain-fatty-acid---CoA ligase: T8S45_11615, T8S45_11980.
  Acyl-[acyl-carrier protein] + Malonyl-[acyl-carrier protein] => 3-Oxoacyl-[acyl-carrier protein]. Acyl-[acyl-carrier protein] + Malonyl-[acyl-carrier protein] <=> 3-Oxoacyl-[acyl-carrier protein] + CO2 + Acyl-carrier protein (R02768, EC 2.3.1.179). Catalysed by 3-oxoacyl-[acyl-carrier-protein] synthase II: fabF.
  3-Oxoacyl-[acyl-carrier protein] <=> (3R)-3-Hydroxyacyl-[acyl-carrier protein]. (3R)-3-Hydroxyacyl-[acyl-carrier protein] + NADP+ <=> 3-Oxoacyl-[acyl-carrier protein] + NADPH + H+ (R02767, EC 1.1.1.100). Catalysed by 3-oxoacyl-[acyl-carrier protein] reductase: fabG, T8S45_03255.
  (3R)-3-Hydroxyacyl-[acyl-carrier protein] <=> trans-2,3-Dehydroacyl-[acyl-carrier protein]. (3R)-3-Hydroxyacyl-[acyl-carrier protein] <=> trans-2,3-Dehydroacyl-[acyl-carrier protein] + H2O (R10208, EC 4.2.1.59). Catalysed by 3-hydroxyacyl-[acyl-carrier-protein] dehydratase: fabZ.
  trans-2,3-Dehydroacyl-[acyl-carrier protein] <=> Acyl-[acyl-carrier protein]. Acyl-[acyl-carrier protein] + NAD+ <=> trans-2,3-Dehydroacyl-[acyl-carrier protein] + NADH + H+ (R01403, EC 1.3.1.9). Catalysed by enoyl-[acyl-carrier protein] reductase I: fabI; enoyl-[acyl-carrier protein] reductase II: T8S45_00945.
  trans-2,3-Dehydroacyl-[acyl-carrier protein] <=> Acyl-[acyl-carrier protein]. Acyl-[acyl-carrier protein] + NADP+ <=> trans-2,3-Dehydroacyl-[acyl-carrier protein] + NADPH + H+ (R01404, EC 1.3.1.10). Catalysed by enoyl-[acyl-carrier protein] reductase I: fabI.
  Hexadecanoyl-[acp] + Malonyl-[acyl-carrier protein] => 3-Oxostearoyl-[acp]. Hexadecanoyl-[acp] + Malonyl-[acyl-carrier protein] <=> 3-Oxostearoyl-[acp] + Acyl-carrier protein + CO2 (R07762, EC 2.3.1.179). Catalysed by 3-oxoacyl-[acyl-carrier-protein] synthase II: fabF.
  3-Oxostearoyl-[acp] <=> (3R)-3-Hydroxyoctadecanoyl-[acyl-carrier protein]. 3-Oxostearoyl-[acp] + NADPH + H+ <=> (3R)-3-Hydroxyoctadecanoyl-[acyl-carrier protein] + NADP+ (R07763, EC 1.1.1.100). Catalysed by 3-oxoacyl-[acyl-carrier protein] reductase: fabG, T8S45_03255.
  (3R)-3-Hydroxyoctadecanoyl-[acyl-carrier protein] <=> (2E)-Octadecenoyl-[acp]. (3R)-3-Hydroxyoctadecanoyl-[acyl-carrier protein] <=> (2E)-Octadecenoyl-[acp] + H2O (R07764, EC 2.3.1.-, 4.2.1.-). Catalysed by 3-hydroxyacyl-[acyl-carrier-protein] dehydratase: fabZ.
  (2E)-Octadecenoyl-[acp] <=> Octadecanoyl-[acyl-carrier protein]. (2E)-Octadecenoyl-[acp] + NADH + H+ <=> Octadecanoyl-[acyl-carrier protein] + NAD+ (R07765, EC 1.3.1.9). Catalysed by enoyl-[acyl-carrier protein] reductase I: fabI; enoyl-[acyl-carrier protein] reductase II: T8S45_00945.
  Long-chain fatty acid => Long-chain acyl-CoA. ATP + Long-chain fatty acid + CoA <=> AMP + Diphosphate + Long-chain acyl-CoA (R00390, EC 6.2.1.3). Catalysed by long-chain-fatty-acid---CoA ligase: T8S45_11615, T8S45_11980.

[Other genes on the map]
  T8S45_05620: acyl carrier protein [K02078]
  T8S45_10765: acyl carrier protein [K02078]

[Modules complete in this genome]
  beta-Oxidation, acyl-CoA synthesis (M00086)
  Fatty acid biosynthesis, initiation (M00082)
  Fatty acid biosynthesis, elongation (M00083)
